Solute transport > primary active transport > P-type ATPase superfamily > P2 family
Trifolium pratense, MapMan bin assignment (PLAZA 5.0)

Identifier: 24.1.2.2
Parent bin: Solute transport > primary active transport > P-type ATPase superfamily
Child terms with annotated genes: Solute transport > primary active transport > P-type ATPase superfamily > P2 family > P2A-type calcium cation-transporting ATPase (ECA) (2); Solute transport > primary active transport > P-type ATPase superfamily > P2 family > P2B-type calcium cation-transporting ATPase (ACA) (12)

Solute transport > primary active transport > P-type ATPase superfamily > P2 family > P2A-type calcium cation-transporting ATPase (ECA) (2):
- TPR.G15916
- TPR.G36916

Solute transport > primary active transport > P-type ATPase superfamily > P2 family > P2B-type calcium cation-transporting ATPase (ACA) (12):
TPR.G15699 TPR.G15941 TPR.G19099 TPR.G19674 TPR.G20244 TPR.G24261 TPR.G2545 TPR.G31781 TPR.G33084 TPR.G34858 TPR.G39280 TPR.G6194
